A KEGG organism pathway
Organism: Halobaculum roseum (Prokaryotes > Archaea > Methanobacteriota > Halobaculum)
Projected from a reference pathway through KEGG orthologs, so not all of it need apply to this organism.

Reaction sequence 1:
1) D-Gluconic acid => 2-Dehydro-3-deoxy-D-gluconate. D-Gluconic acid <=> 2-Dehydro-3-deoxy-D-gluconate + H2O (R01538, EC 4.2.1.140). Catalysed by gluconate/galactonate dehydratase: K6T36_02700.
2) 2-Dehydro-3-deoxy-D-gluconate => 2-Dehydro-3-deoxy-6-phospho-D-gluconate. ATP + 2-Dehydro-3-deoxy-D-gluconate <=> ADP + 2-Dehydro-3-deoxy-6-phospho-D-gluconate (R01541, EC 2.7.1.178, 2.7.1.45). Catalysed by 2-dehydro-3-deoxygluconokinase: K6T36_13365.
3) 2-Dehydro-3-deoxy-6-phospho-D-gluconate <=> D-Glyceraldehyde 3-phosphate + Pyruvate (R05605, EC 4.1.2.14, 4.1.2.55). Catalysed by 2-dehydro-3-deoxyphosphogluconate aldolase / (4S)-4-hydroxy-2-oxoglutarate aldolase: eda (K6T36_05985).
4) D-Glyceraldehyde 3-phosphate => 3-Phospho-D-glyceroyl phosphate. D-Glyceraldehyde 3-phosphate + Orthophosphate + NAD+ <=> 3-Phospho-D-glyceroyl phosphate + NADH + H+ (R01061, EC 1.2.1.12, 1.2.1.59). Catalysed by glyceraldehyde 3-phosphate dehydrogenase (phosphorylating): gap (K6T36_12685); glyceraldehyde-3-phosphate dehydrogenase (NAD(P)+) (phosphorylating): K6T36_13390. Alternatively: D-Glyceraldehyde 3-phosphate + Orthophosphate + NADP+ <=> 3-Phospho-D-glyceroyl phosphate + NADPH + H+ (R01063, EC 1.2.1.59). Catalysed by glyceraldehyde-3-phosphate dehydrogenase (NAD(P)+) (phosphorylating): K6T36_13390.
5) 3-Phospho-D-glyceroyl phosphate => 3-Phospho-D-glycerate. ATP + 3-Phospho-D-glycerate <=> ADP + 3-Phospho-D-glyceroyl phosphate (R01512, EC 2.7.2.3). Catalysed by phosphoglycerate kinase: K6T36_13400.

Reaction sequence 2 (genes listed for only part of it):
1) beta-D-Glucose 6-phosphate => D-Glucono-1,5-lactone 6-phosphate. beta-D-Glucose 6-phosphate + NAD+ <=> D-Glucono-1,5-lactone 6-phosphate + NADH + H+ (R10907, EC 1.1.1.388). Catalysed by NAD+ dependent glucose-6-phosphate dehydrogenase: K6T36_13035.
2) D-Glucono-1,5-lactone 6-phosphate => 6-Phospho-D-gluconate. Reaction R02035. No gene is listed for this step.
3) 6-Phospho-D-gluconate => D-Ribulose 5-phosphate. 6-Phospho-D-gluconate + NADP+ <=> D-Ribulose 5-phosphate + CO2 + NADPH + H+ (R01528, EC 1.1.1.44). Catalysed by 6-phosphogluconate dehydrogenase: K6T36_08310. Alternatively: 6-Phospho-D-gluconate + NAD+ <=> D-Ribulose 5-phosphate + CO2 + NADH + H+ (R10221, EC 1.1.1.343). Catalysed by 6-phosphogluconate dehydrogenase: K6T36_08310.

Further reactions:
  D-Ribulose 5-phosphate <=> D-Ribose 5-phosphate. D-Ribose 5-phosphate <=> D-Ribulose 5-phosphate (R01056, EC 5.3.1.6). Catalysed by ribose 5-phosphate isomerase A: rpiA (K6T36_09820).
  D-Fructose 6-phosphate <=> alpha-D-Glucose 6-phosphate. alpha-D-Glucose 6-phosphate <=> D-Fructose 6-phosphate (R13199, EC 5.3.1.9). Catalysed by glucose-6-phosphate isomerase: K6T36_07355.
  alpha-D-Glucose 6-phosphate <=> beta-D-Glucose 6-phosphate (R02739, EC 5.3.1.9). Catalysed by glucose-6-phosphate isomerase: K6T36_07355.
  D-Fructose 1,6-bisphosphate <=> D-Glyceraldehyde 3-phosphate. D-Fructose 1,6-bisphosphate <=> Glycerone phosphate + D-Glyceraldehyde 3-phosphate (R01068, EC 4.1.2.13). Catalysed by fructose-bisphosphate aldolase, class I: K6T36_02620; fructose-bisphosphate aldolase / 2-amino-3,7-dideoxy-D-threo-hept-6-ulosonate synthase: K6T36_14065.
  D-Ribose 5-phosphate <=> 5-Phospho-alpha-D-ribose 1-diphosphate. ATP + D-Ribose 5-phosphate <=> AMP + 5-Phospho-alpha-D-ribose 1-diphosphate (R01049, EC 2.7.6.1). Catalysed by ribose-phosphate pyrophosphokinase: prs (K6T36_10145).
  D-Glyceraldehyde => D-Glycerate. D-Glyceraldehyde + H2O + Oxidized ferredoxin <=> D-Glycerate + H+ + Reduced ferredoxin (R08571, EC 1.2.7.5). Catalysed by aldehyde:ferredoxin oxidoreductase: K6T36_06935, K6T36_07090, K6T36_09035.
  D-Fructose 1,6-bisphosphate => D-Fructose 6-phosphate. D-Fructose 1,6-bisphosphate + H2O <=> D-Fructose 6-phosphate + Orthophosphate (R00762, EC 3.1.3.11). Catalysed by fructose-1,6-bisphosphatase I: K6T36_02625.
  alpha-D-Glucose 6-phosphate <=> beta-D-Fructose 6-phosphate (R02740, EC 5.3.1.9). Catalysed by glucose-6-phosphate isomerase: K6T36_07355.
  D-Glycerate => 2-Phospho-D-glycerate. D-Glycerate + ATP <=> 2-Phospho-D-glycerate + ADP (R08572, EC 2.7.1.165). Catalysed by glycerate 2-kinase: K6T36_16955.
  D-Glucose => D-Glucono-1,5-lactone. D-Glucose + Quinone <=> D-Glucono-1,5-lactone + Hydroquinone (R00305, EC 1.1.5.9). Catalysed by glucose dehydrogenase: K6T36_17475.
  alpha-D-Ribose 1-phosphate <=> D-Ribose 5-phosphate (R01057, EC 5.4.2.2, 5.4.2.7). Catalysed by phosphomannomutase / phosphoglucomutase: glmM (K6T36_09030); phosphopentomutase: K6T36_05485.
  2-Deoxy-D-ribose 1-phosphate <=> 2-Deoxy-D-ribose 5-phosphate (R02749, EC 5.4.2.7). Catalysed by phosphopentomutase: K6T36_05485.
  2-Deoxy-D-ribose 5-phosphate <=> D-Glyceraldehyde 3-phosphate. 2-Deoxy-D-ribose 5-phosphate <=> D-Glyceraldehyde 3-phosphate + Acetaldehyde (R01066, EC 4.1.2.4). Catalysed by deoxyribose-phosphate aldolase: deoC (K6T36_13870).
  D-Ribose 1,5-bisphosphate <=> D-Ribulose 1,5-bisphosphate (R10555, EC 5.3.1.29). Catalysed by ribose 1,5-bisphosphate isomerase: K6T36_01245.
  alpha-D-Ribose 1-phosphate => D-Ribose 1,5-bisphosphate. alpha-D-Ribose 1-phosphate + ATP <=> D-Ribose 1,5-bisphosphate + ADP (R13089, EC 2.7.1.239). Catalysed by alpha-D-ribose-1-phosphate 5-kinase (ATP): K6T36_01240.

Other genes on the map:
  K6T36_00405: glucose 1-dehydrogenase [K22969; EC 1.1.1.47]

Compounds on the reference map, across all species:
Pyruvate; D-Glucose; D-Fructose 6-phosphate; D-Ribose 5-phosphate; D-Glyceraldehyde 3-phosphate; 5-Phospho-alpha-D-ribose 1-diphosphate; D-Ribose; 3-Phospho-D-glycerate; D-Glucono-1,5-lactone; D-Ribulose 5-phosphate; 2-Dehydro-3-deoxy-D-gluconate; beta-D-Glucose; D-Xylulose 5-phosphate; D-Gluconic acid; D-Glycerate; D-Erythrose 4-phosphate; 6-Phospho-D-gluconate; D-Fructose 1,6-bisphosphate; D-Glyceraldehyde; alpha-D-Ribose 1-phosphate; 2-Phospho-D-glycerate; alpha-D-Glucose 6-phosphate; 2-Deoxy-D-ribose 1-phosphate; 2-Deoxy-D-ribose 5-phosphate; D-Ribose 1,5-bisphosphate; beta-D-Glucose 6-phosphate; D-Ribulose 1,5-bisphosphate; 6-Phospho-2-dehydro-D-gluconate; D-Glucono-1,5-lactone 6-phosphate; Deoxyribose; Sedoheptulose; 2-Amino-2-deoxy-D-gluconate; 2-Dehydro-3-deoxy-6-phospho-D-gluconate; Sedoheptulose 7-phosphate; D-arabino-Hex-3-ulose 6-phosphate; 2-Keto-D-gluconic acid; D-Glucosaminate-6-phosphate

Name of this pathway: Pentose phosphate pathway - Halobaculum roseum
KEGG pathway hre00030
Class: Metabolism > Carbohydrate metabolism

The pentose phosphate pathway is a process of glucose turnover that produces NADPH as reducing equivalents and pentoses as essential parts of nucleotides. There are two different phases in the pathway. One is irreversible oxidative phase in which glucose-6P is converted to ribulose-5P by oxidative decarboxylation, and NADPH is generated. The other is reversible non-oxidative phase in which phosphorylated sugars are interconverted to generate xylulose-5P, ribulose-5P, and ribose-5P. Phosphoribosyl pyrophosphate (PRPP) formed from ribose-5P is an activated compound used in the biosynthesis of histidine and purine/pyrimidine nucleotides. This pathway map also shows the Entner-Doudoroff pathway where 6-P-gluconate is dehydrated and then cleaved into pyruvate and glyceraldehyde-3P.

Modules complete in this genome:
  PRPP biosynthesis, ribose-5P => PRPP (M00005)
  Semi-phosphorylative Entner-Doudoroff pathway, gluconate => glycerate-3P (M00308)
  Pentose bisphosphate pathway (nucleoside degradation), archaea, nucleoside/NMP => 3-PGA/glycerone phosphate (M00968)

Related pathways:
  Glycolysis / Gluconeogenesis; Pentose and glucuronate interconversions; Galactose metabolism; Purine metabolism; Pyrimidine metabolism; Histidine metabolism; Glyoxylate and dicarboxylate metabolism; Vitamin B6 metabolism
